D-Arginine and D-ornithine metabolism in Fusobacterium hwasookii ChDC F206
Subsystem of 1307443.5 (emmamglass/Bacterial_Pathogens_GENRE_Database), a genome-scale metabolic model of Fusobacterium hwasookii ChDC F206. It holds 4 reactions and 4 genes.
The model file names no subsystems; reactions are grouped by the subsystem or pathway that their identifiers have in BiGG, VMH, KEGG or MetaCyc, so a group may be only a fragment of its pathway.
The model names genes by KEGG entries, such as fhw:RN87_08640. These are probably homologs, not this organism's own genes.

reaction | equation | compartment | EC | gene rule | PMID
Ornithine Racemase | Ornithine <-> D-Ornithine | cytosol | 5.1.1.10, 5.1.1.12, 5.1.1.9 | fhw:RN87_08640 | -
D-Ornithine 4,5-aminomutase | D-Ornithine <-> 2,4-Diaminopentanoate | cytosol | 5.4.3.5 | fhw:RN87_08660 or fhw:RN87_08665 | -
D-Threo-2,4-Diaminopentanoate:Nadp+ Oxidoreductase(Deaminating) | H2O + NADP + 2,4-Diaminopentanoate <-> 2-Amino-4-oxopentanoate + NADPH + NH3 + H+ | cytosol | 1.4.1.12 | fhw:RN87_08680 | -
D-threo-2,4-diaminopentanoate:NAD+ oxidoreductase (deaminating) | H2O + NAD + 2,4-Diaminopentanoate <-> NADH + NH3 + H+ + 2-Amino-4-oxopentanoate | cytosol | 1.4.1.12 | fhw:RN87_08680 | -

Genes: fhw:RN87_08640, fhw:RN87_08660, fhw:RN87_08665, fhw:RN87_08680